Glycerophospholipid metabolism in Oleiphilus messinensis

Class: Membrane lipid metabolism. Proteins placed by automatic annotation (unreviewed entries).

Member: glycerol-3-phosphate dehydrogenase [NAD(P)(+)] (EC 1.1.1.94); glycerol-3-phosphate dehydrogenase (NAD(+)) (EC 1.1.1.8). Genes: gpsA (OLMES_2892, A0A1Y0I8U7)
  sn-glycerol 3-phosphate + NAD(+) = dihydroxyacetone phosphate + NADH + H(+) [RHEA:11092]
  sn-glycerol 3-phosphate + NADP(+) = dihydroxyacetone phosphate + NADPH + H(+) [RHEA:11096]
